Organism: Enterococcus florum. Proteins placed by automatic annotation (unreviewed entries).

Sub-pathway: FMN from riboflavin (ATP route)
Step 1 of 1: riboflavin kinase (EC 2.7.1.26); FAD synthase (EC 2.7.7.2). Genes: ribF (NRIC_06540, A0A4P5PH63)
  riboflavin + ATP = FMN + ADP + H(+) [RHEA:14357]
  FMN + ATP + H(+) = FAD + diphosphate [RHEA:17237]

Pathway: FMN biosynthesis (cofactor biosynthesis) in Enterococcus florum.
